Organism: Zostera marina
Source: PlantRegMap
Method: promoter scan with the factor's binding motif, no further support

Genes with the motif in their promoter (934):
Zosma26g01360, Zosma292g00080, Zosma175g00280, Zosma167g00070, Zosma266g00060, Zosma336g00010, Zosma121g00630, Zosma121g00310, Zosma593g00030, Zosma234g00150, Zosma493g00020, Zosma212g00100, Zosma52g01050, Zosma52g01300, Zosma42g00560, Zosma24g01090, Zosma41g01350, Zosma467g00060, Zosma5g01210, Zosma223g00320, Zosma94g00470, Zosma50g00310, Zosma6g00910, Zosma63g00030, Zosma92g00010,
Zosma267g00180, Zosma455g00010, Zosma98g00390, Zosma34g00950, Zosma10g00600, Zosma36g00340, Zosma3g01660, Zosma200g00150, Zosma115g00030, Zosma410g00080, Zosma171g00240, Zosma315g00090, Zosma70g00620, Zosma184g00140, Zosma26g00450, Zosma38g01270, Zosma50g00560, Zosma37g00360, Zosma13g01270, Zosma3g01290, Zosma38g00280, Zosma5g00530, Zosma378g00080, Zosma730g00030, Zosma17g00860,
Zosma14g01780, Zosma6g00270, Zosma123g00080, Zosma307g00110, Zosma1g01260, Zosma277g00170, Zosma81g00900, Zosma18g01320, Zosma14g01530, Zosma2g03140, Zosma88g00140, Zosma35g00420, Zosma239g00280, Zosma82g00510, Zosma11g00010, Zosma38g00270, Zosma29g00440, Zosma173g00090, Zosma335g00020, Zosma177g00490, Zosma41g00580, Zosma207g00030, Zosma17g00830, Zosma1437g00010, Zosma124g00030,
Zosma42g01140, Zosma14g00790, Zosma89g00450, Zosma194g00070, Zosma17g01320, Zosma30g00790, Zosma77g00270, Zosma379g00200, Zosma222g00310, Zosma19g01360, Zosma27g01190, Zosma9g00220, Zosma258g00020, Zosma87g01060, Zosma19g01150, Zosma11g00490, Zosma19g00170, Zosma20g00530, Zosma38g00190, Zosma38g00970, Zosma12g00210, Zosma20g00740, Zosma324g00180, Zosma159g00420, Zosma139g00300,
Zosma315g00060, Zosma91g00560, Zosma21g00170, Zosma1g01000, Zosma51g00030, Zosma18g00430, Zosma1g00610, Zosma158g00230, Zosma25g01670, Zosma545g00050, Zosma306g00070, Zosma39g00050, Zosma58g00090, Zosma18g01240, Zosma87g00620, Zosma145g00250, Zosma47g00040, Zosma50g00140, Zosma39g00250, Zosma82g00520, Zosma41g00960, Zosma37g00910, Zosma4g00940, Zosma467g00070, Zosma789g00010,
Zosma575g00030, Zosma34g00430, Zosma66g00770, Zosma9g00490, Zosma278g00130, Zosma6g01800, Zosma140g00240, Zosma7g01040, Zosma166g00660, Zosma170g00150, Zosma65g00800, Zosma419g00020, Zosma28g00680, Zosma200g00210, Zosma170g00170, Zosma31g00250, Zosma209g00200, Zosma20g00390, Zosma26g00720, Zosma78g00290, Zosma6g00120, Zosma56g01140, Zosma86g00450, Zosma207g00240, Zosma295g00030,
Zosma271g00040, Zosma178g00050, Zosma4g00770, Zosma175g00480, Zosma23g00660, Zosma3g00130, Zosma2g02470, Zosma30g00360, Zosma17g00130, Zosma48g00600, Zosma23g00930, Zosma65g00260, Zosma177g00400, Zosma223g00470, Zosma41g00180, Zosma149g00060, Zosma52g01390, Zosma116g00840, Zosma342g00100, Zosma70g00680, Zosma79g00580, Zosma287g00090, Zosma105g00650, Zosma288g00110, Zosma111g00050,
Zosma309g00070, Zosma246g00350, Zosma17g01220, Zosma10g00880, Zosma23g00490, Zosma15g00410, Zosma112g00290, Zosma1g00200, Zosma210g00080, Zosma3g01970, Zosma71g00170, Zosma171g00140, Zosma64g00090, Zosma96g00210, Zosma2g00920, Zosma34g01150, Zosma47g00450, Zosma28g00470, Zosma92g00620, Zosma17g00580, Zosma317g00150, Zosma123g00100, Zosma205g00060, Zosma163g00260, Zosma26g00050,
Zosma22g00270, Zosma49g00330, Zosma271g00240, Zosma121g00160, Zosma209g00440, Zosma119g00180, Zosma8g01990, Zosma22g01180, Zosma393g00120, Zosma93g00010, Zosma29g00960, Zosma74g00040, Zosma88g00690, Zosma198g00190, Zosma112g00490, Zosma8g01370, Zosma179g00240, Zosma84g00390, Zosma4g01010, Zosma439g00010, Zosma87g01070, Zosma8g01260, Zosma58g00740, Zosma294g00060, Zosma21g00850,
Zosma83g00220, Zosma320g00030, Zosma59g00450, Zosma88g00360, Zosma198g00280, Zosma58g00790, Zosma75g00110, Zosma82g00130, Zosma65g00610, Zosma338g00100, Zosma23g00410, Zosma113g00220, Zosma120g00450, Zosma4g00980, Zosma2g00480, Zosma287g00060, Zosma122g00880, Zosma15g01080, Zosma91g00060, Zosma47g00230, Zosma113g00590, Zosma288g00330, Zosma3g00600, Zosma30g01010, Zosma154g00100,
Zosma47g00070, Zosma76g00810, Zosma95g00120, Zosma223g00340, Zosma19g00620, Zosma196g00250, Zosma64g00250, Zosma17g00370, Zosma465g00010, Zosma184g00010, Zosma64g00100, Zosma15g00640, Zosma111g00450, Zosma74g00750, Zosma127g00150, Zosma5g02930, Zosma154g00270, Zosma64g00490, Zosma77g00320, Zosma82g00950, Zosma80g00220, Zosma50g00130, Zosma11g00900, Zosma88g00110, Zosma833g00020,
Zosma79g00320, Zosma376g00110, Zosma14g01100, Zosma307g00100, Zosma374g00090, Zosma48g00590, Zosma339g00030, Zosma93g00080, Zosma44g01460, Zosma105g00680, Zosma8g01430, Zosma97g00770, Zosma52g00920, Zosma107g00730, Zosma13g01210, Zosma22g00470, Zosma29g01550, Zosma79g00570, Zosma234g00160, Zosma75g00390, Zosma65g00410, Zosma307g00080, Zosma1445g00020, Zosma81g01060, Zosma1g03460,
Zosma34g00440, Zosma89g00720, Zosma380g00010, Zosma193g00030, Zosma49g00080, Zosma96g00350, Zosma208g00350, Zosma41g01090, Zosma202g00550, Zosma1133g00020, Zosma158g00110, Zosma5g02060, Zosma174g00020, Zosma9g01410, Zosma89g01310, Zosma10g01750, Zosma248g00380, Zosma324g00080, Zosma174g00160, Zosma10g01150, Zosma36g00650, Zosma408g00140, Zosma296g00120, Zosma82g00040, Zosma415g00060,
Zosma306g00200, Zosma96g00530, Zosma16g00950, Zosma122g00680, Zosma44g00380, Zosma162g00070, Zosma153g00170, Zosma248g00470, Zosma50g00330, Zosma183g00140, Zosma1g03520, Zosma273g00160, Zosma12g00170, Zosma234g00170, Zosma56g00030, Zosma41g00280, Zosma107g00620, Zosma182g00550, Zosma101g00710, Zosma38g01000, Zosma17g00640, Zosma33g00410, Zosma545g00040, Zosma33g00850, Zosma38g00570,
Zosma48g00730, Zosma91g00010, Zosma63g00060, Zosma63g00680, Zosma20g00730, Zosma49g00500, Zosma44g00850, Zosma22g01320, Zosma33g00610, Zosma4g01150, Zosma122g00520, Zosma192g00030, Zosma97g00040, Zosma339g00020, Zosma20g00840, Zosma224g00340, Zosma5g00970, Zosma35g00790, Zosma78g00040, Zosma25g00300, Zosma253g00180, Zosma408g00150, Zosma277g00090, Zosma186g00160, Zosma27g01060,
Zosma116g00380, Zosma105g00770, Zosma195g00160, Zosma441g00010, Zosma80g00070, Zosma259g00010, Zosma67g00620, Zosma80g00230, Zosma1g03780, Zosma7g01600, Zosma283g00120, Zosma98g00110, Zosma9g01170, Zosma149g00270, Zosma173g00100, Zosma200g00080, Zosma181g00110, Zosma28g00340, Zosma340g00080, Zosma106g00060, Zosma1133g00030, Zosma51g00430, Zosma1g03430, Zosma415g00180, Zosma174g00150,
Zosma767g00050, Zosma327g00040, Zosma49g00490, Zosma4g01350, Zosma8g00450, Zosma30g00980, Zosma320g00040, Zosma26g00820, Zosma203g00110, Zosma149g00290, Zosma18g00800, Zosma522g00040, Zosma75g00760, Zosma48g00390, Zosma36g00730, Zosma220g00160, Zosma2g00260, Zosma29g00880, Zosma25g01680, Zosma107g00610, Zosma388g00070, Zosma55g00600, Zosma109g00130, Zosma18g00150, Zosma89g00060,
Zosma222g00130, Zosma63g00420, Zosma324g00270, Zosma10g01190, Zosma95g00470, Zosma205g00050, Zosma66g00510, Zosma36g00140, Zosma315g00050, Zosma37g00160, Zosma32g00410, Zosma79g00430, Zosma833g00010, Zosma9g01350, Zosma123g00070, Zosma22g01370, Zosma143g00120, Zosma171g00330, Zosma86g00650, Zosma26g00380, Zosma189g00130, Zosma33g01320, Zosma77g00310, Zosma172g00300, Zosma89g00350,
Zosma8124g00010, Zosma24g00310, Zosma487g00020, Zosma16g00690, Zosma135g00320, Zosma9g01360, Zosma77g01000, Zosma419g00010, Zosma248g00350, Zosma69g00600, Zosma85g00150, Zosma53g00050, Zosma29g01650, Zosma97g00020, Zosma75g00120, Zosma58g00040, Zosma18g00770, Zosma44g01450, Zosma92g00510, Zosma170g00030, Zosma383g00120, Zosma111g00290, Zosma70g00670, Zosma34g00760, Zosma38g00960,
Zosma83g00490, Zosma38g00630, Zosma29g00950, Zosma6g02390, Zosma93g00790, Zosma38g00920, Zosma42g00210, Zosma208g00410, Zosma105g00500, Zosma277g00100, Zosma274g00040, Zosma149g00090, Zosma14g01210, Zosma146g00190, Zosma767g00040, Zosma104g00140, Zosma238g00170, Zosma24g01190, Zosma72g00170, Zosma85g00800, Zosma133g00640, Zosma26g00460, Zosma98g00380, Zosma249g00150, Zosma52g00350,
Zosma53g00980, Zosma14g01850, Zosma135g00260, Zosma103g00640, Zosma192g00050, Zosma305g00100, Zosma27g00250, Zosma860g00020, Zosma13g00890, Zosma121g00720, Zosma7g01530, Zosma15g01520, Zosma75g00380, Zosma8g00830, Zosma30g00410, Zosma235g00070, Zosma94g00460, Zosma450g00040, Zosma56g01230, Zosma573g00070, Zosma9g00090, Zosma62g00300, Zosma12g00470, Zosma60g00020, Zosma88g00220,
Zosma699g00030, Zosma30g00970, Zosma43g00070, Zosma317g00160, Zosma299g00060, Zosma72g00290, Zosma31g00040, Zosma91g00540, Zosma87g00670, Zosma96g00250, Zosma261g00260, Zosma345g00040, Zosma258g00060, Zosma32g00600, Zosma29g00870, Zosma46g00160, Zosma353g00110, Zosma82g00860, Zosma202g00170, Zosma2g01330, Zosma202g00270, Zosma91g00030, Zosma72g00110, Zosma44g01130, Zosma65g00750,
Zosma8g00330, Zosma41g01420, Zosma249g00060, Zosma107g00390, Zosma81g00660, Zosma76g01090, Zosma20g01380, Zosma99g00990, Zosma58g00400, Zosma833g00060, Zosma214g00450, Zosma32g00390, Zosma120g00290, Zosma281g00200, Zosma261g00040, Zosma5g02190, Zosma4g00780, Zosma30g00960, Zosma52g01100, Zosma14g00170, Zosma106g00110, Zosma20g01100, Zosma177g00030, Zosma114g00990, Zosma46g00740,
Zosma95g00290, Zosma249g00050, Zosma74g00310, Zosma243g00090, Zosma211g00100, Zosma238g00090, Zosma3g01400, Zosma7g01730, Zosma4g01280, Zosma55g00340, Zosma45g00310, Zosma87g01080, Zosma65g00250, Zosma99g00590, Zosma311g00060, Zosma122g00690, Zosma85g00830, Zosma117g00490, Zosma1g02170, Zosma101g00370, Zosma55g00710, Zosma58g00830, Zosma66g00500, Zosma38g01220, Zosma207g00080,
Zosma101g00190, Zosma409g00070, Zosma181g00360, Zosma162g00010, Zosma89g00900, Zosma158g00050, Zosma1g00120, Zosma462g00030, Zosma192g00180, Zosma60g00110, Zosma82g00850, Zosma351g00230, Zosma68g00560, Zosma156g00010, Zosma440g00040, Zosma89g00360, Zosma116g00670, Zosma60g00330, Zosma306g00020, Zosma3g01960, Zosma30g01230, Zosma114g00890, Zosma2g00910, Zosma85g01230, Zosma27g00060,
Zosma37g00680, Zosma72g00080, Zosma20g01150, Zosma2g02910, Zosma29g00680, Zosma15g01320, Zosma16g00730, Zosma21g00530, Zosma5g02240, Zosma301g00030, Zosma37g00370, Zosma28g01040, Zosma4g00270, Zosma37g00650, Zosma2g02930, Zosma30g00840, Zosma18g00400, Zosma161g00180, Zosma1720g00010, Zosma146g00100, Zosma338g00120, Zosma15g01270, Zosma296g00070, Zosma41g01410, Zosma5g02140,
Zosma166g00180, Zosma155g00460, Zosma148g00230, Zosma349g00140, Zosma164g00350, Zosma10g01240, Zosma112g00450, Zosma409g00040, Zosma25g00360, Zosma66g00100, Zosma5g01360, Zosma65g00270, Zosma76g01100, Zosma175g00470, Zosma10g00330, Zosma101g00560, Zosma202g00150, Zosma288g00270, Zosma33g00730, Zosma315g00080, Zosma66g00430, Zosma58g00160, Zosma17g01110, Zosma172g00130, Zosma353g00040,
Zosma6g01120, Zosma593g00040, Zosma395g00010, Zosma155g00260, Zosma489g00040, Zosma17g00360, Zosma47g00060, Zosma86g00380, Zosma122g00630, Zosma139g00190, Zosma155g00040, Zosma76g00660, Zosma92g00680, Zosma13g01250, Zosma65g00280, Zosma46g00580, Zosma24g01120, Zosma251g00160, Zosma522g00060, Zosma27g00780, Zosma29g00980, Zosma74g01080, Zosma224g00190, Zosma637g00030, Zosma200g00140,
Zosma20g00570, Zosma89g00410, Zosma146g00220, Zosma4g01270, Zosma345g00240, Zosma342g00160, Zosma752g00020, Zosma181g00370, Zosma11g00250, Zosma550g00010, Zosma146g00200, Zosma281g00100, Zosma69g00670, Zosma226g00220, Zosma85g00620, Zosma393g00080, Zosma172g00430, Zosma117g00670, Zosma85g00740, Zosma9g01210, Zosma63g00430, Zosma65g00310, Zosma52g00780, Zosma386g00030, Zosma6g01500,
Zosma113g00320, Zosma265g00230, Zosma57g00740, Zosma49g00800, Zosma140g00220, Zosma93g00990, Zosma7g00410, Zosma288g00020, Zosma425g00130, Zosma26g00410, Zosma174g00170, Zosma193g00480, Zosma189g00370, Zosma122g00470, Zosma254g00040, Zosma50g00740, Zosma47g00660, Zosma236g00130, Zosma64g00370, Zosma122g00030, Zosma107g00480, Zosma3g00880, Zosma267g00280, Zosma6g01570, Zosma1g02460,
Zosma85g00100, Zosma1g00700, Zosma5g01890, Zosma17g00290, Zosma270g00140, Zosma54g00710, Zosma83g00410, Zosma11g00060, Zosma77g00100, Zosma4g01680, Zosma303g00140, Zosma153g00160, Zosma89g00910, Zosma91g00370, Zosma9g00340, Zosma16g01640, Zosma16g00940, Zosma85g00630, Zosma22g00100, Zosma900g00010, Zosma65g00600, Zosma54g00740, Zosma89g01230, Zosma82g00210, Zosma196g00440,
Zosma10g01510, Zosma1430g00010, Zosma65g00400, Zosma342g00090, Zosma1g01010, Zosma52g01410, Zosma35g00480, Zosma15g01050, Zosma361g00060, Zosma537g00060, Zosma78g00140, Zosma103g00520, Zosma93g00400, Zosma4g00200, Zosma77g00560, Zosma42g00590, Zosma69g00190, Zosma146g00070, Zosma101g00440, Zosma92g00320, Zosma79g00170, Zosma61g00180, Zosma208g00200, Zosma699g00020, Zosma91g00660,
Zosma108g00350, Zosma77g00260, Zosma129g00070, Zosma37g00780, Zosma41g00860, Zosma50g00320, Zosma48g00280, Zosma6g01650, Zosma5g00310, Zosma94g00010, Zosma373g00130, Zosma225g00050, Zosma192g00190, Zosma24g00160, Zosma68g00130, Zosma30g00700, Zosma186g00280, Zosma211g00070, Zosma40g00720, Zosma8g01690, Zosma317g00310, Zosma69g00530, Zosma64g00540, Zosma16g00350, Zosma66g00150,
Zosma17g01100, Zosma158g00250, Zosma49g00450, Zosma6g00110, Zosma239g00270, Zosma16g00930, Zosma208g00190, Zosma97g00890, Zosma41g00910, Zosma33g00090, Zosma29g00500, Zosma96g00500, Zosma65g00450, Zosma2g02880, Zosma34g00150, Zosma267g00090, Zosma1g00970, Zosma75g00550, Zosma16g01230, Zosma537g00050, Zosma8g01680, Zosma166g00570, Zosma10g00660, Zosma237g00270, Zosma381g00190,
Zosma2g02080, Zosma20g00930, Zosma279g00090, Zosma133g00180, Zosma30g00370, Zosma376g00180, Zosma114g00350, Zosma38g00130, Zosma73g00180, Zosma96g00510, Zosma401g00180, Zosma90g00070, Zosma19g00400, Zosma82g00220, Zosma162g00320, Zosma92g00490, Zosma29g00540, Zosma86g00120, Zosma53g00280, Zosma3g01480, Zosma27g00430, Zosma65g00300, Zosma4g01700, Zosma179g00040, Zosma23g01160,
Zosma17g01130, Zosma349g00130, Zosma231g00030, Zosma52g01310, Zosma143g00070, Zosma129g00340, Zosma558g00090, Zosma522g00050, Zosma54g00290, Zosma69g00610, Zosma79g00440, Zosma139g00200, Zosma238g00020, Zosma116g00750, Zosma4g00400, Zosma439g00020, Zosma87g00680, Zosma348g00090, Zosma156g00340, Zosma116g00570, Zosma86g00090, Zosma221g00180, Zosma241g00280, Zosma78g00050, Zosma833g00030,
Zosma476g00030, Zosma4g00760, Zosma374g00060, Zosma379g00140, Zosma85g00930, Zosma57g00050, Zosma5g02030, Zosma586g00020, Zosma375g00060, Zosma1g03050, Zosma76g00750, Zosma351g00120, Zosma186g00090, Zosma8g00030, Zosma306g00060, Zosma1g01580, Zosma99g00350, Zosma99g00830, Zosma170g00360, Zosma2g03150, Zosma137g00140, Zosma32g00610, Zosma112g00530, Zosma32g00620, Zosma30g01220,
Zosma223g00210, Zosma54g00810, Zosma80g00060, Zosma71g00190, Zosma28g00030, Zosma170g00300, Zosma11g00380, Zosma5g02200, Zosma43g00850

Regulon: Zosma237g00270 targets
